Pathway: Arginine biosynthesis - Defluviicoccus vanus
KEGG pathway dvn00220
Organism: Defluviicoccus vanus (Prokaryotes > Bacteria > Alphaproteobacteria > Defluviicoccus)
Projected from a reference pathway through KEGG orthologs, so not all of it need apply to this organism.
Class: Metabolism > Amino acid metabolism

## Ornithine biosynthesis, glutamate => ornithine (module M00028, complete in this genome)
Step 1: L-Glutamate => N-Acetyl-L-glutamate. Acetyl-CoA + L-Glutamate <=> CoA + N-Acetyl-L-glutamate (R00259, EC 2.3.1.1). Catalysed by glutamate N-acetyltransferase / amino-acid N-acetyltransferase: argJ (HQ394_02170).
Step 2: N-Acetyl-L-glutamate => N-Acetyl-L-glutamate 5-phosphate. ATP + N-Acetyl-L-glutamate <=> ADP + N-Acetyl-L-glutamate 5-phosphate (R02649, EC 2.7.2.8). Catalysed by acetylglutamate kinase: argB (HQ394_16570).
Step 3: N-Acetyl-L-glutamate 5-phosphate => N-Acetyl-L-glutamate 5-semialdehyde. N-Acetyl-L-glutamate 5-semialdehyde + Orthophosphate + NADP+ <=> N-Acetyl-L-glutamate 5-phosphate + NADPH + H+ (R03443, EC 1.2.1.38). Catalysed by N-acetyl-gamma-glutamyl-phosphate reductase: HQ394_18825.
Step 4: N-Acetyl-L-glutamate 5-semialdehyde => N-Acetylornithine. N-Acetylornithine + 2-Oxoglutarate <=> N-Acetyl-L-glutamate 5-semialdehyde + L-Glutamate (R02283, EC 2.6.1.11). Catalysed by acetylornithine/N-succinyldiaminopimelate aminotransferase: HQ394_14490.
Step 5: N-Acetylornithine => L-Ornithine. N-Acetylornithine + H2O <=> Acetate + L-Ornithine (R00669, EC 3.5.1.16). Catalysed by acetylornithine deacetylase: argE (HQ394_14465). Alternatively: N-Acetylornithine + L-Glutamate <=> L-Ornithine + N-Acetyl-L-glutamate (R02282, EC 2.3.1.35). Catalysed by glutamate N-acetyltransferase / amino-acid N-acetyltransferase: argJ.

## Arginine biosynthesis, ornithine => arginine (module M00844, complete in this genome)
Step 1: Carbamoyl phosphate + L-Ornithine => L-Citrulline. Carbamoyl phosphate + L-Ornithine <=> Orthophosphate + L-Citrulline (R01398, EC 2.1.3.3). Catalysed by ornithine carbamoyltransferase: argF (HQ394_14485).
Step 2: L-Citrulline + L-Aspartate => N-(L-Arginino)succinate. ATP + L-Citrulline + L-Aspartate <=> AMP + Diphosphate + N-(L-Arginino)succinate (R01954, EC 6.3.4.5). Catalysed by argininosuccinate synthase: HQ394_17050.
Step 3: N-(L-Arginino)succinate => L-Arginine + Fumarate. N-(L-Arginino)succinate <=> Fumarate + L-Arginine (R01086, EC 4.3.2.1). Catalysed by argininosuccinate lyase: argH (HQ394_02805).

## Ornithine-ammonia cycle (module M00978, partly present)
Step 1: Ammonia => L-Glutamine. ATP + L-Glutamate + Ammonia <=> ADP + Orthophosphate + L-Glutamine (R00253, EC 6.3.1.2). Catalysed by glutamine synthetase: glnA (HQ394_18860).
Step 2: L-Glutamine => Carbamoyl phosphate. 2 ATP + L-Glutamine + HCO3- + H2O <=> 2 ADP + Orthophosphate + L-Glutamate + Carbamoyl phosphate (R00575, EC 6.3.5.5). Catalysed by carbamoyl-phosphate synthase large subunit: carB (HQ394_03790); carbamoyl-phosphate synthase small subunit: carA (HQ394_03785).
Step 3: Carbamoyl phosphate => L-Citrulline. Reaction R01398 (argF), as in step 1 of module M00844.
Step 4: L-Citrulline => N-(L-Arginino)succinate. Reaction R01954 (HQ394_17050), as in step 2 of module M00844.
Step 5: N-(L-Arginino)succinate => L-Arginine. Reaction R01086 (argH), as in step 3 of module M00844.
Step 6: L-Arginine => CO2 + Ammonia. Reaction R13308. No gene is listed for this step.

## Further reactions
- N-Acetyl-L-citrulline => L-Citrulline. N-Acetyl-L-citrulline + H2O <=> Acetate + L-Citrulline (R09107, EC 3.5.1.16). Catalysed by acetylornithine deacetylase: argE.
- L-Glutamate <=> Ammonia. L-Glutamate + NAD+ + H2O <=> 2-Oxoglutarate + Ammonia + NADH + H+ (R00243, EC 1.4.1.2). Catalysed by glutamate dehydrogenase: HQ394_01655.
- L-Glutamine => Ammonia. L-Glutamine + H2O <=> L-Glutamate + Ammonia (R00256, EC 3.5.1.2, 6.3.5.5). Catalysed by glutaminase: glsA (HQ394_06620); carbamoyl-phosphate synthase large subunit: carB; carbamoyl-phosphate synthase small subunit: carA; phosphoribosylformylglycinamidine synthase subunit PurQ / glutaminase: purQ (HQ394_14575).
- Urea => Ammonia + HCO3-. Urea + 2 H2O <=> HCO3- + 2 Ammonia (R13420, EC 3.5.1.5). Catalysed by urease subunit alpha: ureC (HQ394_06365); urease subunit gamma: HQ394_06360.
- 2-Oxoglutarate => L-Glutamate. L-Aspartate + 2-Oxoglutarate <=> Oxaloacetate + L-Glutamate (R00355, EC 2.6.1.1). Catalysed by aspartate aminotransferase: HQ394_10585.

## Modules complete in this genome
- Ornithine biosynthesis, glutamate => ornithine (M00028)
- Arginine biosynthesis, ornithine => arginine (M00844)
